Organism: Homo sapiens
Evidence: text mining, prediction, high-throughput screens or automatic expansion of pathway diagrams; not curated as such by hand

Text-mined or predicted regulation:
E2F4 (Transcription factor E2F4) regulates transcription of [this gene product] [PAZAR, DoRothEA confidence D; PMID 21247883]
Transcription factors without a cited paper, each regulates transcription of [this gene product]: CEBPA, E2F1, ESR1, ETS1, FOXA1, GATA3, HNF4A, MITF, SPI1, TFAP2C [PAZAR, DoRothEA confidence D]; CTCF [ARACNe-GTEx, PAZAR, DoRothEA confidence D]; GLYR1, HINFP, HMBOX1, MAFB, MBD1, ZFX, ZNF197, ZNF24, ZNF584, ZNF740 [ReMap, DoRothEA confidence D]; TCF4 [ENCODE-proximal]
Phosphorylation at Ser197 by PIM2 [PhosphoNetworks]
Phosphorylation at Ser209 by CDK6 [PhosphoNetworks]
Phosphorylation at Ser229 by CDK6 [PhosphoNetworks]
Phosphorylation at Thr711 by PIM2 [PhosphoNetworks]
Phosphorylation at Ser806 by CDK6 [PhosphoNetworks]

Target: PUM1
Identifier: Q14671
Protein name: Pumilio homolog 1